Organism: Oryza sativa ssp. japonica
Source: MapMan bin assignment (PLAZA 5.0)

Genes assigned to this bin (1):
- LOC4333851 (serine/threonine-protein kinase MPS1)

MapMan bin: Protein modification > phosphorylation > protein kinase (TTK)
Identifier: 18.4.16
Parent bin: Protein modification > phosphorylation
